Organism: Imhoffiella purpurea. Proteins placed by automatic annotation (unreviewed entries).

Sub-pathway: chorismate from D-erythrose 4-phosphate and phosphoenolpyruvate
Step 1 of 7: 3-deoxy-7-phosphoheptulonate synthase (EC 2.5.1.54). Genes: D779_3200 (W9V329)
  D-erythrose 4-phosphate + phosphoenolpyruvate + H2O = 7-phospho-2-dehydro-3-deoxy-D-arabino-heptonate + phosphate [RHEA:14717]
Step 2 of 7: 3-dehydroquinate synthase (EC 4.2.3.4). Genes: aroB (D779_0854, W9VLX0)
  7-phospho-2-dehydro-3-deoxy-D-arabino-heptonate = 3-dehydroquinate + phosphate [RHEA:21968]
Step 3 of 7: 3-dehydroquinate dehydratase (EC 4.2.1.10). Genes: aroQ (D779_4213, W9W249)
  3-dehydroquinate = 3-dehydroshikimate + H2O [RHEA:21096]
Step 4 of 7: shikimate dehydrogenase (NADP(+)) (EC 1.1.1.25). Genes: aroE (D779_0910, W9VC46)
  shikimate + NADP(+) = 3-dehydroshikimate + NADPH + H(+) [RHEA:17737]
Step 5 of 7: shikimate kinase (EC 2.7.1.71). Genes: aroK (D779_0853, W9VJC2)
  shikimate + ATP = 3-phosphoshikimate + ADP + H(+) [RHEA:13121]
Step 6 of 7: 3-phosphoshikimate 1-carboxyvinyltransferase (EC 2.5.1.19). Genes: aroA (D779_2411, W9W2K4)
  3-phosphoshikimate + phosphoenolpyruvate = 5-O-(1-carboxyvinyl)-3-phosphoshikimate + phosphate [RHEA:21256]
Step 7 of 7: chorismate synthase (EC 4.2.3.5). Genes: aroC (D779_2706, W9V4E5)
  5-O-(1-carboxyvinyl)-3-phosphoshikimate = chorismate + phosphate [RHEA:21020]

Pathway: chorismate biosynthesis (metabolic intermediate biosynthesis) in Imhoffiella purpurea.
